L-isoleucine biosynthesis in Ralstonia insidiosa

Class: Amino-acid biosynthesis. Proteins placed by automatic annotation (unreviewed entries).

Sub-pathway: 2-oxobutanoate from L-threonine
Step 1 of 1: threonine ammonia-lyase (EC 4.3.1.19). Genes: ilvA (A9Y76_01965, A0A191ZT88)
  L-threonine = 2-oxobutanoate + NH4(+) [RHEA:22108]

Sub-pathway: L-isoleucine from 2-oxobutanoate
Step 1 of 4: acetolactate synthase (EC 2.2.1.6). Genes: A9Y76_05000 (A0A191ZUU3), A9Y76_04995 (A0A191ZUU9)
  2 pyruvate + H(+) = (2S)-2-acetolactate + CO2 [RHEA:25249]
Step 2 of 4: ketol-acid reductoisomerase (NADP(+)) (EC 1.1.1.86); ketol-acid reductoisomerase [NAD(P)(+)] (EC 1.1.1.383). Genes: ilvC (A9Y76_05005, A0A191ZUU4)
  (2R)-2,3-dihydroxy-3-methylbutanoate + NADP(+) = (2S)-2-acetolactate + NADPH + H(+) [RHEA:22068]
  (2R,3R)-2,3-dihydroxy-3-methylpentanoate + NADP(+) = (S)-2-ethyl-2-hydroxy-3-oxobutanoate + NADPH + H(+) [RHEA:13493]
Step 3 of 4: dihydroxy-acid dehydratase (EC 4.2.1.9). Genes: ilvD (A9Y76_12845, A0A191ZYZ3), ilvD (A9Y76_12975, A0A191ZZ20)
  (2R)-2,3-dihydroxy-3-methylbutanoate = 3-methyl-2-oxobutanoate + H2O [RHEA:24809]
  (2R,3R)-2,3-dihydroxy-3-methylpentanoate = (S)-3-methyl-2-oxopentanoate + H2O [RHEA:27694]
Step 4 of 4: branched-chain-amino-acid transaminase (EC 2.6.1.42). Genes: A9Y76_18850 (A0A192A2N3)
  L-leucine + 2-oxoglutarate = 4-methyl-2-oxopentanoate + L-glutamate [RHEA:18321]
  L-valine + 2-oxoglutarate = 3-methyl-2-oxobutanoate + L-glutamate [RHEA:24813]
  L-isoleucine + 2-oxoglutarate = (S)-3-methyl-2-oxopentanoate + L-glutamate [RHEA:24801]
